Galactose metabolism in Xenorhabdus poinarii G6

Class: Carbohydrate metabolism. Proteins placed by automatic annotation (unreviewed entries).

Member: UDP-glucose 4-epimerase (EC 5.1.3.2). Genes: galE (XPG1_0655, A0A068R2H7)
  UDP-alpha-D-glucose = UDP-alpha-D-galactose [RHEA:22168]
